A KEGG organism pathway
Organism: Streptomyces longhuiensis (Prokaryotes > Bacteria > Actinomycetota > Streptomyces)
Derived from the reference map by orthology, which does not show that the pathway is active here.

## Interactions and regulation (reference wiring, genes placed by orthology)
- LGI35_14690 [iscS]/LGI35_30070 [iscS] activates LGI35_21965 [TST]/LGI35_32225 [TST].
- LGI35_14690 [iscS]/LGI35_30070 [iscS] activates moeZ.

## Genes
- mnmA (LGI35_30080): tRNA 2-thiouridine(34) synthase MnmA [K00566; EC 2.8.1.13]
- LGI35_21965: sulfurtransferase [K01011; EC 2.8.1.1, 2.8.1.2]
- LGI35_32225: sulfurtransferase [K01011; EC 2.8.1.1, 2.8.1.2]
- thiS (LGI35_14465): sulfur carrier protein [K03154]
- LGI35_28735: molybdenum cofactor biosynthesis protein MoaE [K03635; EC 2.8.1.12]
- LGI35_38460: molybdenum cofactor biosynthesis protein MoaE [K03635; EC 2.8.1.12]
- moaC (LGI35_20375): cyclic pyranopterin monophosphate synthase MoaC [K03637; EC 4.6.1.17]
- moaA (LGI35_12680): GTP 3',8-cyclase MoaA [K03639; EC 4.1.99.22]
- moaA (LGI35_38440): GTP 3',8-cyclase MoaA [K03639; EC 4.1.99.22]
- LGI35_14690: aminotransferase class V-fold PLP-dependent enzyme [K04487; EC 2.8.1.7]
- LGI35_30070: cysteine desulfurase [K04487; EC 2.8.1.7]
- LGI35_18900: M67 family metallopeptidase [K21140; EC 3.13.1.6]
- moeZ (LGI35_28615): adenylyltransferase/sulfurtransferase MoeZ [K21147; EC 2.7.7.80, 2.7.7.-, 2.8.1.11, 2.8.1.-]
- LGI35_18890: cysteine synthase [K21148; EC 2.5.1.113]

The pathway described above: Sulfur relay system - Streptomyces longhuiensis
KEGG pathway slon04122
Class: Genetic Information Processing > Folding, sorting and degradation
